A KEGG organism pathway
Organism: Geosporobacter ferrireducens (Prokaryotes > Bacteria > Clostridia > Geosporobacter)
Projected from a reference pathway through KEGG orthologs, so not all of it need apply to this organism.

## Reaction sequence 1
1. 5-(2-Hydroxyethyl)-4-methylthiazole => 4-Methyl-5-(2-phosphooxyethyl)thiazole. ATP + 5-(2-Hydroxyethyl)-4-methylthiazole <=> ADP + 4-Methyl-5-(2-phosphooxyethyl)thiazole (R04448, EC 2.7.1.50). Catalysed by hydroxyethylthiazole kinase: Gferi_10045.
2. New starting compound: 4-Amino-5-hydroxymethyl-2-methylpyrimidine => 4-Amino-2-methyl-5-(phosphooxymethyl)pyrimidine. ATP + 4-Amino-5-hydroxymethyl-2-methylpyrimidine <=> ADP + 4-Amino-2-methyl-5-(phosphooxymethyl)pyrimidine (R03471, EC 2.7.1.49). Catalysed by hydroxymethylpyrimidine/phosphomethylpyrimidine kinase: Gferi_10050.
3. 4-Amino-2-methyl-5-(phosphooxymethyl)pyrimidine => 4-Amino-5-hydroxymethyl-2-methylpyrimidine diphosphate. ATP + 4-Amino-2-methyl-5-(phosphooxymethyl)pyrimidine <=> ADP + 4-Amino-5-hydroxymethyl-2-methylpyrimidine diphosphate (R04509, EC 2.7.4.7). Catalysed by hydroxymethylpyrimidine/phosphomethylpyrimidine kinase: Gferi_10050.
4. 4-Amino-5-hydroxymethyl-2-methylpyrimidine diphosphate + 4-Methyl-5-(2-phosphooxyethyl)thiazole => Thiamin monophosphate. 4-Amino-5-hydroxymethyl-2-methylpyrimidine diphosphate + 4-Methyl-5-(2-phosphooxyethyl)thiazole <=> Diphosphate + Thiamin monophosphate (R03223, EC 2.5.1.3). Catalysed by thiamine-phosphate pyrophosphorylase: Gferi_10040.

## Reaction sequence 2 (genes listed for only part of it)
1. Sulfur-carrier protein => Adenylyl-[sulfur-carrier protein]. Reaction R07459. No gene is listed for this step.
2. Adenylyl-[sulfur-carrier protein] => Thiocarboxy-[sulfur-carrier protein]. [Enzyme]-S-sulfanylcysteine + Adenylyl-[sulfur-carrier protein] + Reduced acceptor <=> AMP + Thiocarboxy-[sulfur-carrier protein] + [Enzyme]-cysteine + Acceptor (R07461, EC 2.8.1.4). Catalysed by tRNA uracil 4-sulfurtransferase: Gferi_03085.
3. New starting compound: L-Tyrosine => Iminoglycine. L-Tyrosine + S-Adenosyl-L-methionine + Reduced acceptor <=> Iminoglycine + 4-Cresol + 5'-Deoxyadenosine + L-Methionine + Acceptor (R10246, EC 4.1.99.19). Catalysed by 2-iminoacetate synthase: Gferi_20715.
4. 1-Deoxy-D-xylulose 5-phosphate + Iminoglycine + Thiocarboxy-[sulfur-carrier protein] => 2-[(2R,5Z)-2-Carboxy-4-methylthiazol-5(2H)-ylidene]ethyl phosphate. Reaction R10247. No gene is listed for this step.
5. 2-[(2R,5Z)-2-Carboxy-4-methylthiazol-5(2H)-ylidene]ethyl phosphate => 2-(2-Carboxy-4-methylthiazol-5-yl)ethyl phosphate. Reaction R09977. No gene is listed for this step.
6. New starting compound: Aminoimidazole ribotide => 4-Amino-2-methyl-5-(phosphooxymethyl)pyrimidine. Aminoimidazole ribotide + S-Adenosyl-L-methionine <=> 4-Amino-2-methyl-5-(phosphooxymethyl)pyrimidine + 5'-Deoxyadenosine + L-Methionine + Formate + CO (R03472, EC 4.1.99.17). Catalysed by phosphomethylpyrimidine synthase: Gferi_25175.
7. 4-Amino-2-methyl-5-(phosphooxymethyl)pyrimidine => 4-Amino-5-hydroxymethyl-2-methylpyrimidine diphosphate. Reaction R04509 (Gferi_10050), as in step 3 of reaction sequence 1.
8. 4-Amino-5-hydroxymethyl-2-methylpyrimidine diphosphate + 2-(2-Carboxy-4-methylthiazol-5-yl)ethyl phosphate => Thiamin monophosphate. 4-Amino-5-hydroxymethyl-2-methylpyrimidine diphosphate + 2-(2-Carboxy-4-methylthiazol-5-yl)ethyl phosphate <=> Thiamin monophosphate + Diphosphate + CO2 (R10712, EC 2.5.1.3). Catalysed by thiamine-phosphate pyrophosphorylase: Gferi_10040.
9. Thiamin monophosphate => Thiamin diphosphate. Reaction R00617. No gene is listed for this step.

## Further reactions
- Thiamin monophosphate => Thiamine. Thiamin monophosphate + H2O <=> Thiamine + Orthophosphate (R02135, EC 3.1.3.1, 3.1.3.100). Catalysed by alkaline phosphatase: Gferi_13075, Gferi_17345; ribosome biogenesis GTPase / thiamine phosphate phosphatase: Gferi_01675, Gferi_15805.
- Thiamine => Thiamin diphosphate. ATP + Thiamine <=> AMP + Thiamin diphosphate (R00619, EC 2.7.6.2). Catalysed by thiamine pyrophosphokinase: Gferi_01665.
- Thiamin diphosphate => Thiamin monophosphate. Thiamin diphosphate + H2O <=> Thiamin monophosphate + Orthophosphate (R00615, EC 3.6.1.-). Catalysed by ribosome biogenesis GTPase / thiamine phosphate phosphatase: Gferi_01675, Gferi_15805.
- Thiamin diphosphate => Thiamin triphosphate. Thiamin diphosphate + ADP <=> Thiamin triphosphate + AMP (R11319, EC 2.7.4.3). Catalysed by adenylate kinase: Gferi_17495.
- D-Glyceraldehyde 3-phosphate + Pyruvate => 1-Deoxy-D-xylulose 5-phosphate. Pyruvate + D-Glyceraldehyde 3-phosphate <=> 1-Deoxy-D-xylulose 5-phosphate + CO2 (R05636, EC 2.2.1.7). Catalysed by 1-deoxy-D-xylulose-5-phosphate synthase: Gferi_00245, Gferi_03560.
- [Enzyme]-cysteine + L-Cysteine => [Enzyme]-S-sulfanylcysteine. [Enzyme]-cysteine + L-Cysteine <=> [Enzyme]-S-sulfanylcysteine + L-Alanine (R07460, EC 2.8.1.7). Catalysed by cysteine desulfurase: Gferi_03090, Gferi_26815.

## Compounds on the reference map, across all species
NAD+; Pyridoxal phosphate; Pyruvate; Glycine; Thiamin diphosphate; L-Tyrosine; L-Cysteine; D-Glyceraldehyde 3-phosphate; Thiamine; Thiamin monophosphate; 4-Amino-5-hydroxymethyl-2-methylpyrimidine; Thiamine acetic acid; Thiamin triphosphate; Aminoimidazole ribotide; 5-(2-Hydroxyethyl)-4-methylthiazole; 4-Methyl-5-(2-phosphooxyethyl)thiazole; 4-Amino-2-methyl-5-(phosphooxymethyl)pyrimidine; 4-Amino-5-hydroxymethyl-2-methylpyrimidine diphosphate; Thiamine aldehyde; 1-Deoxy-D-xylulose 5-phosphate; Iminoglycine; Sulfur-carrier protein; [Enzyme]-cysteine; [Enzyme]-S-sulfanylcysteine; Adenylyl-[sulfur-carrier protein]; Thiocarboxy-[sulfur-carrier protein]; N-Formyl-4-amino-5-aminomethyl-2-methylpyrimidine; 2-[(2R,5Z)-2-Carboxy-4-methylthiazol-5(2H)-ylidene]ethyl phosphate; 2-(2-Carboxy-4-methylthiazol-5-yl)ethyl phosphate; 4-Amino-5-aminomethyl-2-methylpyrimidine; ADP-5-ethyl-4-methylthiazole-2-carboxylate

Name of this pathway: Thiamine metabolism - Geosporobacter ferrireducens
KEGG pathway gfe00730
Class: Metabolism > Metabolism of cofactors and vitamins

## Modules complete in this genome
- Thiamine salvage pathway, HMP/HET => TMP (M00899)

## Related pathways
- Glycolysis / Gluconeogenesis; Purine metabolism; Glycine, serine and threonine metabolism; Cysteine and methionine metabolism; Phenylalanine, tyrosine and tryptophan biosynthesis
